A KEGG organism pathway
Organism: Acidovorax carolinensis NA2 (Prokaryotes > Bacteria > Betaproteobacteria > Acidovorax)
The steps and any description are KEGG's general ones. This genome's genes are matched to them by orthology.

Reactions
- epsilon-Caprolactone => 6-Hydroxyhexanoic acid. epsilon-Caprolactone + H2O <=> 6-Hydroxyhexanoic acid (R03751, EC 3.1.1.17). Catalysed by gluconolactonase: CBP33_05890.
- Adipyl-CoA => 5-Carboxy-2-pentenoyl-CoA. Adipyl-CoA + FAD <=> 5-Carboxy-2-pentenoyl-CoA + FADH2 (R06943, EC 1.3.99.-). Catalysed by acyl-CoA dehydrogenase: CBP33_00550.
- 5-Carboxy-2-pentenoyl-CoA => (3S)-3-Hydroxyadipyl-CoA. 5-Carboxy-2-pentenoyl-CoA + H2O <=> (3S)-3-Hydroxyadipyl-CoA (R06942, EC 4.2.1.17). Catalysed by enoyl-CoA hydratase: CBP33_03630.

The pathway described above: Caprolactam degradation - Acidovorax carolinensis NA2
KEGG pathway acid00930
Class: Metabolism > Xenobiotics biodegradation and metabolism
